MapMan bin: Cytoskeleton organisation > microtubular network > microtubule Tubulin heterodimer formation > Augmin gamma-Tubulin Ring Complex recruiting complex
Species: Schrenkiella parvula
Database: MapMan bin assignment (PLAZA 5.0)
Identifier: 20.1.2.2
Parent bin: Cytoskeleton organisation > microtubular network > microtubule Tubulin heterodimer formation
Child terms with annotated genes: Cytoskeleton organisation > microtubular network > microtubule Tubulin heterodimer formation > Augmin gamma-Tubulin Ring Complex recruiting complex > component AUG1 (1); Cytoskeleton organisation > microtubular network > microtubule Tubulin heterodimer formation > Augmin gamma-Tubulin Ring Complex recruiting complex > accessory component GIP1 (2); Cytoskeleton organisation > microtubular network > microtubule Tubulin heterodimer formation > Augmin gamma-Tubulin Ring Complex recruiting complex > component AUG2 (1); Cytoskeleton organisation > microtubular network > microtubule Tubulin heterodimer formation > Augmin gamma-Tubulin Ring Complex recruiting complex > component AUG3 (1); Cytoskeleton organisation > microtubular network > microtubule Tubulin heterodimer formation > Augmin gamma-Tubulin Ring Complex recruiting complex > component AUG4 (1); Cytoskeleton organisation > microtubular network > microtubule Tubulin heterodimer formation > Augmin gamma-Tubulin Ring Complex recruiting complex > component AUG5 (1); Cytoskeleton organisation > microtubular network > microtubule Tubulin heterodimer formation > Augmin gamma-Tubulin Ring Complex recruiting complex > component AUG6 (1); Cytoskeleton organisation > microtubular network > microtubule Tubulin heterodimer formation > Augmin gamma-Tubulin Ring Complex recruiting complex > component AUG7 (1); Cytoskeleton organisation > microtubular network > microtubule Tubulin heterodimer formation > Augmin gamma-Tubulin Ring Complex recruiting complex > component AUG8 (2); Cytoskeleton organisation > microtubular network > microtubule Tubulin heterodimer formation > Augmin gamma-Tubulin Ring Complex recruiting complex > accessory component EDE1 (2)

Cytoskeleton organisation > microtubular network > microtubule Tubulin heterodimer formation > Augmin gamma-Tubulin Ring Complex recruiting complex > component AUG1 (1):
- Sp4g23650

Cytoskeleton organisation > microtubular network > microtubule Tubulin heterodimer formation > Augmin gamma-Tubulin Ring Complex recruiting complex > accessory component GIP1 (2):
Sp5g28970, Sp6g08080

Cytoskeleton organisation > microtubular network > microtubule Tubulin heterodimer formation > Augmin gamma-Tubulin Ring Complex recruiting complex > component AUG2 (1):
- Sp4g15340

Cytoskeleton organisation > microtubular network > microtubule Tubulin heterodimer formation > Augmin gamma-Tubulin Ring Complex recruiting complex > component AUG3 (1):
- Sp2g18880

Cytoskeleton organisation > microtubular network > microtubule Tubulin heterodimer formation > Augmin gamma-Tubulin Ring Complex recruiting complex > component AUG4 (1):
- Sp1g37550

Cytoskeleton organisation > microtubular network > microtubule Tubulin heterodimer formation > Augmin gamma-Tubulin Ring Complex recruiting complex > component AUG5 (1):
- Sp2g18130

Cytoskeleton organisation > microtubular network > microtubule Tubulin heterodimer formation > Augmin gamma-Tubulin Ring Complex recruiting complex > component AUG6 (1):
Sp7g01150

Cytoskeleton organisation > microtubular network > microtubule Tubulin heterodimer formation > Augmin gamma-Tubulin Ring Complex recruiting complex > component AUG7 (1):
- Sp6g26600

Cytoskeleton organisation > microtubular network > microtubule Tubulin heterodimer formation > Augmin gamma-Tubulin Ring Complex recruiting complex > component AUG8 (2):
Sp4g02980 Sp7g28620

Cytoskeleton organisation > microtubular network > microtubule Tubulin heterodimer formation > Augmin gamma-Tubulin Ring Complex recruiting complex > accessory component EDE1 (2):
- Sp4g26270
- Sp5g03180
